Organism: Mus musculus (translated from human by orthology)
Evidence: text mining, prediction, high-throughput screens or automatic expansion of pathway diagrams; not curated as such by hand

Text-mined or predicted regulation:
Transcription factors without a cited paper, each regulates transcription of [this gene product]: Ctcf, E2f4, Foxa1 [PAZAR, DoRothEA confidence D]

Target: Clec6a
Identifier: Q9JKF4
Protein name: C-type lectin domain family 6 member A